Pathway: Monobactam biosynthesis - Aquabacter sp. L1I39
KEGG pathway aqi00261
Organism: Aquabacter sp. L1I39 (Prokaryotes > Bacteria > Alphaproteobacteria > Aquabacter)
Projected from a reference pathway through KEGG orthologs, so not all of it need apply to this organism.
Class: Metabolism > Biosynthesis of other secondary metabolites

Monobactams are beta-lactam antibiotics containing a monocyclic beta-lactam nucleus, which is structurally different from penicillin and cephalosporin core structures with another fused ring. This diagram shows biosynthesis of nocardicin A, a naturally occurring monobactam, via the pentapeptide formed by condensation of L-4-hydroxyphenylglycine (L-pHPG), L-arginine and L-serine. Other naturally occurring monobactams are also shown but the biosynthetic pathway is not yet fully characterized. Sulfazecin and other 3-aminomonobactamic acid derivatives are derived from serine or threonine, and tabtoxinine-beta-lactam is a phytotoxin. Aztreonam, a synthetic monobactam originally isolated as SQ 26,180 from Chromobacterium violaceum, is the first clinically used monobactam.

Reactions:
L-Aspartate => 4-Phospho-L-aspartate. ATP + L-Aspartate <=> ADP + 4-Phospho-L-aspartate (R00480, EC 2.7.2.4). Catalysed by aspartate kinase: J5J86_19110.
Sulfate => Adenylyl sulfate. ATP + Sulfate <=> Diphosphate + Adenylyl sulfate (R00529, EC 2.7.7.4). Catalysed by bifunctional enzyme CysN/CysC: cysN (J5J86_08635); sulfate adenylyltransferase subunit 2: cysD (J5J86_08630).
Pyruvate + L-Aspartate 4-semialdehyde => (2S,4S)-4-Hydroxy-2,3,4,5-tetrahydrodipicolinate. L-Aspartate 4-semialdehyde + Pyruvate <=> (2S,4S)-4-Hydroxy-2,3,4,5-tetrahydrodipicolinate + H2O (R10147, EC 4.3.3.7). Catalysed by 4-hydroxy-tetrahydrodipicolinate synthase: J5J86_02450, J5J86_06780, J5J86_13780, J5J86_14765, J5J86_15770, J5J86_19575, J5J86_23570.
(2S,4S)-4-Hydroxy-2,3,4,5-tetrahydrodipicolinate => 2,3,4,5-Tetrahydrodipicolinate. 2,3,4,5-Tetrahydrodipicolinate + NAD+ + H2O <=> (2S,4S)-4-Hydroxy-2,3,4,5-tetrahydrodipicolinate + NADH + H+ (R04198, EC 1.17.1.8). Catalysed by 4-hydroxy-tetrahydrodipicolinate reductase: J5J86_20470.
(2S,4S)-4-Hydroxy-2,3,4,5-tetrahydrodipicolinate => 2,3,4,5-Tetrahydrodipicolinate. 2,3,4,5-Tetrahydrodipicolinate + NADP+ + H2O <=> (2S,4S)-4-Hydroxy-2,3,4,5-tetrahydrodipicolinate + NADPH + H+ (R04199, EC 1.17.1.8). Catalysed by 4-hydroxy-tetrahydrodipicolinate reductase: J5J86_20470.
(S)-4-Hydroxymandelate => 4-Hydroxyphenylglyoxylate. (S)-4-Hydroxymandelate + Oxygen <=> 4-Hydroxyphenylglyoxylate + Hydrogen peroxide (R06633, EC 1.1.3.46). Catalysed by 4-hydroxymandelate oxidase: J5J86_17360.

Other genes on the map:
J5J86_21080: aspartate-semialdehyde dehydrogenase [K00133; EC 1.2.1.11]
